Galactose metabolism in Odontophorus gujanensis

Class: Carbohydrate metabolism. Proteins placed by automatic annotation (unreviewed entries).

Member: aldose 1-epimerase (EC 5.1.3.3). Genes: Galm (ODOGUJ_R07425, A0A7K9YNH5)
  alpha-D-glucose = beta-D-glucose [RHEA:10264]
  alpha-D-galactose = beta-D-galactose [RHEA:28675]
Member: UDP-glucose--hexose-1-phosphate uridylyltransferase (EC 2.7.7.12). Genes: Galt (ODOGUJ_R08681, A0A7K9YST0)
  alpha-D-galactose 1-phosphate + UDP-alpha-D-glucose = alpha-D-glucose 1-phosphate + UDP-alpha-D-galactose [RHEA:13989]
Member: UDP-glucose 4-epimerase (EC 5.1.3.2); UDP-N-acetylglucosamine 4-epimerase (EC 5.1.3.7). Genes: Gale (ODOGUJ_R13704, A0A7K9Z4W4)
  UDP-alpha-D-glucose = UDP-alpha-D-galactose [RHEA:22168]
  UDP-N-acetyl-alpha-D-glucosamine = UDP-N-acetyl-alpha-D-galactosamine [RHEA:20517]
